Thiamine biosynthesis in Ancylobacter pratisalsi DSM 102029

Genome GCF_010669125.1 (Alphaproteobacteria); 7 of 11 orthologous groups present.

- ThiC, 4-amino-2-methyl-5-hydroxymethylpyrimidine (HMP) synthase ThiC (COG0422; EC 4.1.99.17): G3A50_RS20675 (WP_163076992.1, 606 aa)
- ThiD, Hydroxymethylpyrimidine/phosphomethylpyrimidine kinase (COG0351; EC 2.7.1.49;EC 2.7.4.7): G3A50_RS18115 (WP_163076548.1, 272 aa)
- ThiS, Sulfur carrier protein ThiS (COG2104): G3A50_RS04480 (WP_163074142.1, 65 aa)
- ThiE, Thiamine monophosphate synthase (COG0352; EC 2.5.1.3): G3A50_RS04470 (WP_163074140.1, 201 aa), G3A50_RS06495 (WP_246252187.1, 223 aa)
- ThiG, Thiazole synthase ThiGH, ThiG subunit (COG2022; EC 2.8.1.10): G3A50_RS04475 (WP_163074141.1, 276 aa)
- ThiH, 2-iminoacetate synthase ThiH (COG1060; EC 4.1.99.19): G3A50_RS01690 (WP_163073531.1, 811 aa)
- ThiL, Thiamine monophosphate kinase (COG0611; EC 2.7.4.16): G3A50_RS20830 (WP_246251955.1, 327 aa)
Not found in this genome: ThiI (COG0301), ThiM (COG2145), ThiN (COG1564), ThiR (COG1992)
